IL7 signaling
Organism: Pan troglodytes. WikiPathways WP205.
This pathway was inferred from Homo sapiens pathway WP205.gpml (WP205_r142067) with a 100.0% conversion rate.
Classified as: interleukin-7 signaling pathway; Interleukin mediated signaling pathway

Interleukin-7 (IL-7) was discovered in the year 1988 as a factor that enhanced the growth of murine B-cell precursors in bone marrow culture system. It was also known as lymphopoietin 1and pre-B cell factor. IL-7 plays an important role in the development of B and T cells in mouse and T cells in humans. It is also essential for mature and naive T-cell's survival and proliferation. Human IL-7 gene maps to chromosome 8 and is about 72kb in length. The protein encoded by this gene is 177 amino acids in length with a molecular weight of 20 kDa. The active form of IL-7 in humans is a glycoprotein of 25 kDa. In humans IL-7 has been shown to be produced from intestinal epithelial cells, keratinocytes , hepatic tissues, peripheral blood dendritic cells, follicular dendritic cells, endothelial cells, smooth muscle cells and fibroblasts. The IL-7 receptor consists of IL-7 receptor alpha chain (IL-7Rα) and a common gamma chain (γc). The gamma chain is also shared by IL-2, IL-4, IL-9, IL-15 and IL-21 receptors. The signaling pathways activated upon IL-7 binding to the receptor complex are JAK-STAT, PI-3 kinase and Src kinase pathways. JAK3, a protein tyrosine kinase is constitutively associated with the carboxy-terminal region of the gamma chain. Studies in mice lacking JAK3 have shown that it is required for transducing γc dependent signals. Mutations in JAK3 and γc have been shown to be associated with the autosomal recessive form of T-B + SCID. JAK1, another protein tyrosine kinase is associated with IL-7Rα chain and is activated upon IL-7 binding. JAK1 deficient mice shows severely impaired thymic development and no hematopoietic colony formation in response to IL-7. IL-7 would first bind to IL-7Rα and then associates with the gamma chain, bringing their intracellular domains bearing JAK1 and JAK3 together. JAK3 phosphorylates IL-7Rα chain creating docking sites for the transcription factors, STAT1, STAT3, and STAT5. JAK1 and JAK3 phosphorylate these STAT molecules and induces their dimerization and translocation to the nucleus where they activate specific target genes. PTK2B, a protein tyrosine kinase has been shown to be associated with JAK1 and plays an important role in the survival of thymocyte cell line. The enzymatic activity and its phosphorylation are highly induced by IL-7. PI-3 kinase pathway is also activated by IL-7 and this pathway is essential for the survival and proliferation of human T cell precursors. PI-3 kinase interacts with IL-7Rα upon IL-7 stimulation and activates its downstream target, AKT and its activation is mediated by γc. AKT in turn activates GSK3 beta and Bad, the death protein. Survival of pro T-cell survival by regulating Bad via PI3 kinase/AKT pathway is mediated by IL-7. IL-7 also mediates the downregulation of cyclin-dependent kinase inhibitor 1B through the PI-3 kinase pathway and this effect is required for cell proliferation. IL-7 also induces the phosphorylation of a Src kinase family member, Fyn which is constitutively associated with IL7RA. In addition, IL-7 induces phosphorylation of MAPK family members including MAPK1 and MAPK3.

Please access this pathway at NetSlim database.

If you use this pathway, please cite following paper:
Kandasamy, K., Mohan, S. S., Raju, R., Keerthikumar, S., Kumar, G. S. S., Venugopal, A. K., Telikicherla, D., Navarro, J. D., Mathivanan, S., Pecquet, C., Gollapudi, S. K., Tattikota, S. G., Mohan, S., Padhukasahasram, H., Subbannayya, Y., Goel, R., Jacob, H. K. C., Zhong, J., Sekhar, R., Nanjappa, V., Balakrishnan, L., Subbaiah, R., Ramachandra, Y. L., Rahiman, B. A., Prasad, T. S. K., Lin, J., Houtman, J. C. D., Desiderio, S., Renauld, J., Constantinescu, S. N., Ohara, O., Hirano, T., Kubo, M., Singh, S., Khatri, P., Draghici, S., Bader, G. D., Sander, C., Leonard, W. J. and Pandey, A. (2010). NetPath: A public resource of curated signal transduction pathways.  Genome Biology . 11:R3.

Proteins on this pathway have targeted assays available via the CPTAC Assay Portal

How the pathway is wired (the order is not curated; it follows the arrows of the diagram):
1. IL2RG leads to JAK3 {P} (IL-7 stimulation leads to tyrosine phosphorylation of JAK3 and its association with the common gamma chain.)
2. PTK2B {P} leads to JAK1 {P} (PYK2 is constitutively associated with JAK1 and the stimulation of IL-7 receptor induces the phosphorylation of PYK2 in D1 cells.)
3. JAK1 {P} leads to STAT5A {P} (IL-7 stimulates the binding of intracellular domain of IL7 receptor alpha chain to JAK1 followed by tyrosine phosphorylation of STAT5A at Tyr 694 in various cell lines such as D1 cells, murine CT6 cells and NAG8/7 cells.)
4. JAK1 {P} leads to STAT5B {P}
5. STAT5A {P} leads to STAT5B {P} + STAT5A [nucleus] (IL-7 stimulation induces the tyrosine phosphorylation of STAT5A and STAT5B leading to their heterodimerisation in human peripheral blood T lymphoblasts.)
6. PIK3R2 leads to AKT1 {P} (dashed line)
7. AKT1 {P} leads to BAD {P} (dashed line)
8. AKT1 {P} leads to GSK3B (IL-7 stimulates the phosphorylation and activation of AKT1 which phosphorylates GSK3-beta at Ser 9 in TAIL7 cells.)
9. MAP2K2 {P} leads to MAPK1 {P} (dashed line; IL-7 stimulates the phosphorylation of ERK1 and ERK2 in TAIL-7, murine pBCR and YT5 cells.)
10. STAT5A [nucleus] -> BCL2L1 RNA [nucleus] (transcription/translation)
11. STAT5B [nucleus] -> CCND1 RNA [nucleus] (transcription/translation)
12. STAT5B [nucleus] -> MYC RNA [nucleus] (transcription/translation)
13. STAT5B [nucleus] -> IL2RA RNA [nucleus] (transcription/translation)

Members (25): FYN, MAP2K1, BCL2L1, PTK2B, CDKN1B, STAT5A, CCND1, MAP2K2, MYC, GSK3B, STAT5B, PIK3R2, IL2RG, MAPK3, JAK1, IL7, IL7R, STAT3, BAD, MAPK1, AKT1, JAK3, PIK3R1, IL2RA, STAT1

Diagram labels: Legend; Protein; mRNA; Enzyme complex; Protein - protein dissociation; Leads to through unknown mechanism; Negative regulation of gene expression; Auto catalysis
Notes on components:
- PTK2B {P}: IL-7 stimulation induces the phosphorylation of PTK2B in human chondrocytes.
- STAT5A {P}: IL-7 stimulation induces phosphorylation and nuclear transport of STAT5A in human peripheral blood T lymphoblasts.
- STAT5B {P}: IL-7 stimulation leads to phosphorylation of STAT5B in CD8 T cells and human peripheral blood T lymphoblasts respectively.
- JAK1 {P}: IL-7 stimulation induces tyrosine phosphorylation of the kinase JAK1 in human thymocytes
- IL7R: The common gamma chain augments IL-7 binding affinity and internalization of IL-7, which may explain the defects in X-linked severe combined immunodeficiency.
- STAT3 {P}: IL7 stimulation induces increased phosphorylation of STAT3 in normal human chondrocytes and T lymphoblasts.
- JAK3 {P}: IL7 stimulation induces increased phosphorylation of JAK3 in normal human chondrocytes and thymocytes.
- STAT1 {P}: IL-7 stimulation leads to tyrosine phosphorylation of STAT1 in human CD4 T cells and murine YT-5 cells
References:
- Kandasamy K et al. (2010) NetPath: a public resource of curated signal transduction pathways. Genome Biol. PMID 20067622